Pathway: Carbon fixation in photosynthetic organisms - Gimesia aquarii
KEGG pathway gaw00710
Organism: Gimesia aquarii (Prokaryotes > Bacteria > Planctomycetota > Gimesia)
Projected from a reference pathway through KEGG orthologs, so not all of it need apply to this organism.
Only part of this genome's gene assignments is listed here.
Class: Metabolism > Energy metabolism

## Reductive pentose phosphate cycle (Calvin cycle) (module M00165, partly present)
1) CO2 + D-Ribulose 1,5-bisphosphate => 3-Phospho-D-glycerate. Reaction R00024.
2) 3-Phospho-D-glycerate => 3-Phospho-D-glyceroyl phosphate. ATP + 3-Phospho-D-glycerate <=> ADP + 3-Phospho-D-glyceroyl phosphate (R01512, EC 2.7.2.3). Catalysed by phosphoglycerate kinase: pgk (V144x_52440).
3) 3-Phospho-D-glyceroyl phosphate => D-Glyceraldehyde 3-phosphate. D-Glyceraldehyde 3-phosphate + Orthophosphate + NAD+ <=> 3-Phospho-D-glyceroyl phosphate + NADH + H+ (R01061, EC 1.2.1.12). Catalysed by glyceraldehyde 3-phosphate dehydrogenase (phosphorylating): gapA (V144x_33580).
4) D-Glyceraldehyde 3-phosphate => Glycerone phosphate. Reaction R01015.
5) D-Glyceraldehyde 3-phosphate + Glycerone phosphate => D-Fructose 1,6-bisphosphate. D-Fructose 1,6-bisphosphate <=> Glycerone phosphate + D-Glyceraldehyde 3-phosphate (R01068, EC 4.1.2.13). Catalysed by fructose-bisphosphate aldolase, class II: fba (V144x_48320).
6) D-Fructose 1,6-bisphosphate => D-Fructose 6-phosphate. Reaction R00762.
7) D-Fructose 6-phosphate + D-Glyceraldehyde 3-phosphate <=> D-Erythrose 4-phosphate + D-Xylulose 5-phosphate (R01067, EC 2.2.1.1). Catalysed by transketolase: tktA (V144x_07480), dxs_1 (V144x_07490).
8) D-Erythrose 4-phosphate + Glycerone phosphate => Sedoheptulose 1,7-bisphosphate. Sedoheptulose 1,7-bisphosphate <=> Glycerone phosphate + D-Erythrose 4-phosphate (R01829, EC 4.1.2.13). Catalysed by fructose-bisphosphate aldolase, class II: fba.
9) From the product of step 7: D-Erythrose 4-phosphate + D-Fructose 6-phosphate => Sedoheptulose 7-phosphate + D-Glyceraldehyde 3-phosphate. Sedoheptulose 7-phosphate + D-Glyceraldehyde 3-phosphate <=> D-Erythrose 4-phosphate + D-Fructose 6-phosphate (R08575, EC 2.2.1.2). Catalysed by transaldolase: tal_2 (V144x_43460).
10) From the product of step 8: Sedoheptulose 1,7-bisphosphate => Sedoheptulose 7-phosphate. Reaction R01845.
11) Sedoheptulose 7-phosphate + D-Glyceraldehyde 3-phosphate <=> D-Ribose 5-phosphate + D-Xylulose 5-phosphate (R01641, EC 2.2.1.1). Catalysed by transketolase: tktA, dxs_1.
12) D-Ribose 5-phosphate <=> D-Ribulose 5-phosphate (R01056, EC 5.3.1.6). Catalysed by ribose 5-phosphate isomerase B: ywlF_1 (V144x_45790), ywlF_2 (V144x_50490).
13) From the product of step 11: D-Xylulose 5-phosphate => D-Ribulose 5-phosphate. D-Ribulose 5-phosphate <=> D-Xylulose 5-phosphate (R01529, EC 5.1.3.1). Catalysed by ribulose-phosphate 3-epimerase: rpe (V144x_33590).
14) D-Ribulose 5-phosphate => D-Ribulose 1,5-bisphosphate. Reaction R01523.

## Further reactions
  Oxaloacetate => (S)-Malate. (S)-Malate + NAD+ <=> Oxaloacetate + NADH + H+ (R00342, EC 1.1.1.37). Catalysed by malate dehydrogenase: mdh (V144x_24280).
  Pyruvate => Phosphoenolpyruvate. ATP + Pyruvate + Orthophosphate <=> AMP + Phosphoenolpyruvate + Diphosphate (R00206, EC 2.7.9.1). Catalysed by pyruvate, orthophosphate dikinase: ppdK (V144x_46270).
  Oxaloacetate => Phosphoenolpyruvate. ATP + Oxaloacetate <=> ADP + Phosphoenolpyruvate + CO2 (R00341, EC 4.1.1.49). Catalysed by phosphoenolpyruvate carboxykinase (ATP): pckA (V144x_38710).
